G2/M Checkpoints

Organism: Xenopus tropicalis
Source: Reactome R-XTR-69481

Inferred computationally, by protein orthology, from the curated human pathway; names of forms and residue numbers follow that pathway's proteins.

Parent pathway: Cell Cycle Checkpoints
Contains the pathways:
- G2/M DNA replication checkpoint
- Activation of ATR in response to replication stress
- G2/M DNA damage checkpoint

Steps in order:

Step 1: GTSE1 binds TP53
Equation: phospho-gtse1 {O-phospho-L-serine at 435} + PolyUb-TP53 Tetramer → p-S435-GTSE1:PolyUb-TP53 Tetramer
Compartment: nucleoplasm
Where:
  PolyUb-TP53 Tetramer = complex of 4 PolyUb-TP53 (tp53)
  PolyUb-TP53 (tp53): with ubiquitinylated lysine
  p-S435-GTSE1:PolyUb-TP53 Tetramer = complex of phospho-gtse1 {O-phospho-L-serine at 435}, PolyUb-TP53 Tetramer
References, PMID: 14707141, 12750368
Follows, from another pathway: GTSE1 translocates to the nucleus (in The role of GTSE1 in G2/M progression after G2 checkpoint)
Followed by: step 2

Step 2: GTSE1 promotes translocation of TP53 to the cytosol
Equation: p-S435-GTSE1:PolyUb-TP53 Tetramer [nucleoplasm] → p-S435-GTSE1:PolyUb-TP53 Tetramer [cytosol]
References, PMID: 14707141
Followed by: step 3

Step 3: GTSE1 facilitates proteasome-mediated degradation of TP53
Equation: p-S435-GTSE1:PolyUb-TP53 Tetramer → ubiquitin + phospho-gtse1 {O-phospho-L-serine at 435}
Compartment: cytosol
Catalyst: 26S proteasome, endopeptidase activity
Where:
  ubiquitin = any of rps27a(1-76), ubc, uba52
  26S proteasome = complex of 20S core particle, 19S regulatory particle
  20S core particle = complex of 2 20S CP inner ring, 2 20S CP outer ring
  20S CP inner ring = complex of PSMB2, Ghost homologue of PSMB3, Ghost homologue of PSMB5, PSMB1, Ghost homologue of PSMB6, Ghost homologue of PSMB7, Ghost homologue of PSMB4
  20S CP outer ring = complex of PSMA3, PSMA1, PSMA6, PSMA7, PSMA2, PSMA4, PSMA5
  19S regulatory particle = complex of 19S RP base, 19S RP lid
  19S RP base = complex of PSMD1, Ghost homologue of ADRM1, PSMC2:PSMC1:PSMD2, PSMC3:PSMC6, PSMC4:PSMC5
  PSMC2:PSMC1:PSMD2 = complex of PSMD2, PSMC2:PSMC1
  PSMC2:PSMC1 = complex of PSMC1, PSMC2
  PSMC3:PSMC6 = complex of PSMC3, PSMC6
  PSMC4:PSMC5 = complex of PSMC4, PSMC5
  19S RP lid = complex of 19S RP lid particle 2, PSMD8
  19S RP lid particle 2 = complex of 19S RP Lid Module 1, 19S RP lid particle 3
  19S RP Lid Module 1 = complex of PSMD11, PSMD7:PSMD12:PSMD13:PSMD14
  PSMD7:PSMD12:PSMD13:PSMD14 = complex of PSMD13, PSMD7, PSMD14, PSMD12
  19S RP lid particle 3 = complex of PSMD6, PSMD3, Ghost homologue of SEM1
References, PMID: 14707141, 12750368

Participating genes (sub-pathways included) (48): ccna1, ccna2, ccnb1.2, ccnb2, cdk1, chek2, gtse1, hus1, pkmyt1, psma1, psma2, psma3, psma4, psma5, psma6, psma7, psmb1, psmb2, psmc1, psmc2, psmc3, psmc4, psmc5, psmc6, psmd1, psmd11, psmd12, psmd13, psmd14, psmd2, psmd3, psmd6, psmd7, psmd8, rad1, rad17, rad9a, rad9b, rfc2, rfc3, rfc4, rfc5, rpa3, rps27a, tp53, uba52, ubc, wee1